Reactions with no subsystem in Flavobacterium frigidarium (part 1 of 3)
Subsystem of Flavobacterium_frigidarium_A8_bc54_testmultiplegenomes (TheMEMOLab/SalmonMicrobialGenomeAtlas_SMGA), a genome-scale metabolic model of Flavobacterium frigidarium. It holds 306 reactions and 307 genes.

reaction | equation | compartment | EC | gene rule | PMID
R_rxn00058: Ferrocytochrome c oxygen oxidoreductase | 4 H+ + O2 + 4 Ferrocytochrome c-553 => 2 H2O + 4 Ferricytochrome c-553 | cytosol | 1.7.2.1, 1.9.3.1 | (Flavobacterium_frigidarium_A8_bc54__testmultiplegenomes.RAST.CDS.352 or Flavobacterium_frigidarium_A8_bc54__testmultiplegenomes.RAST.CDS.353) or (Flavobacterium_frigidarium_A8_bc54__testmultiplegenomes.RAST.CDS.354 or Flavobacterium_frigidarium_A8_bc54__testmultiplegenomes.RAST.CDS.355) or Flavobacterium_frigidarium_A8_bc54__testmultiplegenomes.RAST.CDS.329 or (Flavobacterium_frigidarium_A8_bc54__testmultiplegenomes.RAST.CDS.328 or Flavobacterium_frigidarium_A8_bc54__testmultiplegenomes.RAST.CDS.327 or Flavobacterium_frigidarium_A8_bc54__testmultiplegenomes.RAST.CDS.326) | -
R_rxn00104: polyphosphate kinase | ATP + H+ + Diphosphate <=> ADP + Inorganic triphosphate | cytosol | 2.7.4.1 | Flavobacterium_frigidarium_A8_bc54__testmultiplegenomes.RAST.CDS.3659 or Flavobacterium_frigidarium_A8_bc54__testmultiplegenomes.RAST.CDS.1310 or Flavobacterium_frigidarium_A8_bc54__testmultiplegenomes.RAST.CDS.3658 or Flavobacterium_frigidarium_A8_bc54__testmultiplegenomes.RAST.CDS.1309 or Flavobacterium_frigidarium_A8_bc54__testmultiplegenomes.RAST.CDS.3660 | -
R_rxn10052: adenylate kinase Inorganic triphosphate | AMP + Inorganic triphosphate <=> ADP + Diphosphate | cytosol | - | Flavobacterium_frigidarium_A8_bc54__testmultiplegenomes.RAST.CDS.1669 | -
R_rxn42230 | 2 ATP + Reduced-Flavoproteins + 2 Cbi(II) <=> 3 H+ + 2 Inorganic triphosphate + 2 Adenosyl cobinamide + Oxidized-Flavoproteins | cytosol | 2.5.1.17 | Flavobacterium_frigidarium_A8_bc54__testmultiplegenomes.RAST.CDS.4276 | -
R_rxn00231: Acetamide amidohydrolase | H2O + Acetamide => Ammonium + Acetate | cytosol | 3.5.1.4 | Flavobacterium_frigidarium_A8_bc54__testmultiplegenomes.RAST.CDS.2617 | -
R_rxn00264: S Malate oxygen oxidoreductase | O2 + L-Malate => Hydrogen peroxide + Oxaloacetate | cytosol | 1.1.3.3 | Flavobacterium_frigidarium_A8_bc54__testmultiplegenomes.RAST.CDS.4033 | -
R_rxn00411: CTP pyruvate 2 O phosphotransferase | Pyruvate + CTP => H+ + Phosphoenolpyruvate + CDP | cytosol | 2.7.1.40 | Flavobacterium_frigidarium_A8_bc54__testmultiplegenomes.RAST.CDS.702 | -
R_rxn00460: UTP pyruvate 2 O phosphotransferase | Pyruvate + UTP => H+ + UDP + Phosphoenolpyruvate | cytosol | 2.7.1.40 | Flavobacterium_frigidarium_A8_bc54__testmultiplegenomes.RAST.CDS.702 | -
R_rxn00558: D glucose 6 phosphate aldose ketose isomerase | D-Glucose 6-phosphate <=> D-Fructose 6-phosphate | cytosol | 5.3.1.9 | Flavobacterium_frigidarium_A8_bc54__testmultiplegenomes.RAST.CDS.835 or Flavobacterium_frigidarium_A8_bc54__testmultiplegenomes.RAST.CDS.712 | -
R_rxn00559: D mannose 6 phosphate aldose ketose isomerase | D-Mannose 6-phosphate <=> D-Fructose 6-phosphate | cytosol | 5.3.1.8 | Flavobacterium_frigidarium_A8_bc54__testmultiplegenomes.RAST.CDS.1807 | -
R_rxn00743: Glycerone phosphate phosphohydrolase | H2O + Dihydroxyacetone phosphate => Phosphate + Dihydroxyacetone | cytosol | 3.1.3.1, 3.1.3.2 | Flavobacterium_frigidarium_A8_bc54__testmultiplegenomes.RAST.CDS.3649 or Flavobacterium_frigidarium_A8_bc54__testmultiplegenomes.RAST.CDS.3710 or Flavobacterium_frigidarium_A8_bc54__testmultiplegenomes.RAST.CDS.3731 or Flavobacterium_frigidarium_A8_bc54__testmultiplegenomes.RAST.CDS.4428 | -
R_rxn00816: Lactose galactohydrolase | H2O + Lactose <=> D-Glucose + D-Galactose | cytosol | 3.2.1.108, 3.2.1.23 | Flavobacterium_frigidarium_A8_bc54__testmultiplegenomes.RAST.CDS.1932 or Flavobacterium_frigidarium_A8_bc54__testmultiplegenomes.RAST.CDS.1945 or Flavobacterium_frigidarium_A8_bc54__testmultiplegenomes.RAST.CDS.1934 or Flavobacterium_frigidarium_A8_bc54__testmultiplegenomes.RAST.CDS.1931 or Flavobacterium_frigidarium_A8_bc54__testmultiplegenomes.RAST.CDS.1933 or Flavobacterium_frigidarium_A8_bc54__testmultiplegenomes.RAST.CDS.1946 | -
R_rxn00223: D glucose aldose ketose isomerase | D-Glucose <=> D-Fructose | cytosol | 5.3.1.5 | Flavobacterium_frigidarium_A8_bc54__testmultiplegenomes.RAST.CDS.3749 or Flavobacterium_frigidarium_A8_bc54__testmultiplegenomes.RAST.CDS.3750 or Flavobacterium_frigidarium_A8_bc54__testmultiplegenomes.RAST.CDS.3748 | -
R_rxn00547: ATP D fructose 6 phosphotransferase | ATP + D-Fructose => H+ + ADP + D-Fructose 6-phosphate | cytosol | 2.7.1.1, 2.7.1.4 | Flavobacterium_frigidarium_A8_bc54__testmultiplegenomes.RAST.CDS.343 or Flavobacterium_frigidarium_A8_bc54__testmultiplegenomes.RAST.CDS.2965 or Flavobacterium_frigidarium_A8_bc54__testmultiplegenomes.RAST.CDS.2964 | -
R_rxn01241: Dihydrolipoamide NAD plus oxidoreductase | NAD+ + Dihydrolipoamide <=> H+ + NADH + Lipoamide | cytosol | 1.8.1.4 | Flavobacterium_frigidarium_A8_bc54__testmultiplegenomes.RAST.CDS.4134 or Flavobacterium_frigidarium_A8_bc54__testmultiplegenomes.RAST.CDS.2461 | -
R_rxn01480: 3 Hydroxy 2 methylpropanoate NAD plus oxidoreductase | NAD+ + 3-Hydroxy-2-methylpropanoate <=> H+ + NADH + 2-Methyl-3-oxopropanoate | cytosol | 1.1.1.31 | (Flavobacterium_frigidarium_A8_bc54__testmultiplegenomes.RAST.CDS.3764 or Flavobacterium_frigidarium_A8_bc54__testmultiplegenomes.RAST.CDS.3763 or Flavobacterium_frigidarium_A8_bc54__testmultiplegenomes.RAST.CDS.3765) or Flavobacterium_frigidarium_A8_bc54__testmultiplegenomes.RAST.CDS.4567 | -
R_rxn01819: Nomega Nomega dimethyl L arginine dimethylamidohydrolase | H2O + dmlarg => L-Citrulline + Dimethylamine | cytosol | 3.5.3.18 | Flavobacterium_frigidarium_A8_bc54__testmultiplegenomes.RAST.CDS.1743 | -
R_rxn02898: O Succinylbenzoyl CoA 1 4 dihydroxy 2 naphthoate lyase | O-Succinylbenzoyl-CoA => CoA + 1,4-Dihydroxy-2-naphthoate | cytosol | 4.1.3.36 | Flavobacterium_frigidarium_A8_bc54__testmultiplegenomes.RAST.CDS.3412 or Flavobacterium_frigidarium_A8_bc54__testmultiplegenomes.RAST.CDS.3411 | -
R_rxn03194: S 2 Aceto 2 hydroxybutanoate pyruvate lyase carboxylating | Hydroxy ethyl Thiamin diphosphate + 2-Oxobutanoate <=> Thiamine diphosphate + (S)-2-Aceto-2-hydroxybutanoate | cytosol | 2.2.1.6 | (Flavobacterium_frigidarium_A8_bc54__testmultiplegenomes.RAST.CDS.3138 or Flavobacterium_frigidarium_A8_bc54__testmultiplegenomes.RAST.CDS.3139 or Flavobacterium_frigidarium_A8_bc54__testmultiplegenomes.RAST.CDS.3137) and Flavobacterium_frigidarium_A8_bc54__testmultiplegenomes.RAST.CDS.3136 | -
bio1: GramNegativeBiomass auto biomass | 40.1102 ATP + 35.5403 H2O + 0.00280616 Thiamine diphosphate + 0.00280616 Riboflavin + 0.00280616 NAD+ + 0.00280616 Fe2+ + 0.00280616 Iron (Fe3+) + 0.00280616 NADP+ + 0.219088 L-Glutamate + 0.219088 L-Glutamine + 0.00280616 CoA + 0.0908319 UTP + 0.00280616 FMN + 0.00280616 FAD + 0.00280616 Pyridoxal 5'-phosphate + 0.127801 L-Methionine + 0.00280616 S-Adenosyl-L-methionine + 0.179456 L-Serine + 0.427934 L-Alanine + 0.00280616 Reduced glutathione + 0.00280616 Protoheme + 0.135407 GTP + 0.200831 L-Aspartate + 0.50987 Glycine + 0.00280616 UDP-N-acetyl-D-glucosamine + 0.285438 L-Lysine + 0.200831 L-Asparagine + 0.0841036 CTP + 0.00280616 Sulfate + 0.246697 L-Arginine + 0.0472019 L-Tryptophan + 0.154519 L-Phenylalanine + 0.120677 L-Tyrosine + 0.0761465 L-Cysteine + 0.00280616 5,6,7,8-Tetrahydrofolate + 0.00280616 10-Formyltetrahydrofolate + 0.00280616 5-Methyltetrahydrofolate + 0.00280616 Biotin + 0.375389 L-Leucine + 0.0210546 DATP + 0.00280616 Putrescine + 0.0792636 L-Histidine + 0.352233 L-Valine + 0.184355 L-Proline + 0.211073 L-Threonine + 0.00280616 Adenosylcobalamin + 0.010992 DGTP + 0.00280616 Spermidine + 0.0210546 DTTP + 0.241799 L-Isoleucine + 0.010992 DCTP + 0.00280616 Siroheme + 0.0250106 Undecaprenyl diphosphate + 0.00280616 Potassium + 0.00280616 Zinc + 0.00280616 ACP + 0.00280616 Calcium + 0.00280616 Copper + 0.00280616 Magnesium + 0.00280616 Manganese + 0.00280616 Chloride + 0.00280616 Co2+ + 0.00280616 Menaquinone 8 + 0.00280616 Ubiquinone-8 + 0.00280616 2-Demethylmenaquinone 8 + 0.0250106 Core oligosaccharide lipid A + 0.0311453 Phosphatidylglycerol (dioctadecanoyl, n-C18:0) + 0.0311453 Phosphatidylethanolamine (dioctadecanoyl, n-C18:0) + 0.0250106 PGP + 0.0311453 Cardiolipin (tetraoctadecanoyl, n-C18:0) + proteinsynth + dnarep + rnatrans => 40 H+ + 40 ADP + 39.9972 Phosphate + Biomass: total + 0.484611 Diphosphate + 0.00280616 5,6-Dimethylbenzimidazole + 0.00280616 Cobinamide + 0.00280616 Apoprotein + 0.0250106 PGPm1 | cytosol | - | - | -
R_rxn10199: Peptidoglycan subunit synthesis | Undecaprenyl-diphospho-N-acetylmuramoyl-(N-acetylglucosamine)-L-ala-D-glu-meso-2,6-diaminopimeloyl-D-ala-D-ala + PGPm1 => Undecaprenyl diphosphate + PGP | cytosol | - | unknown gene | -
R_rxn03264: ATP L selenomethione S adenosyltransferase | ATP + H2O + Selenomethionine => H+ + Phosphate + Diphosphate + Se-Adenosylselenomethionine | cytosol | 2.5.1.6 | Flavobacterium_frigidarium_A8_bc54__testmultiplegenomes.RAST.CDS.1537 | -
R_rxn03269: dTDP 6 deoxy L mannose NADP plus 4 oxidoreductase | NADP+ + gdprmn <=> H+ + NADPH + gdpormn | cytosol | 1.1.1.133 | Flavobacterium_frigidarium_A8_bc54__testmultiplegenomes.RAST.CDS.1774 | -
R_rxn04132: R06063 | H2O + 5-Hydroxyisourate => H+ + CO2 + alltn_R | cytosol | - | unknown gene | -
R_rxn04133: R06064 | H2O + 5-Hydroxyisourate => H+ + CO2 + Allantoin | cytosol | - | unknown gene | -
R_rxn05247: FACOAL140ISO | ATP + CoA + Fatty acid (Iso-C14:0) => Diphosphate + AMP + itdcoa | cytosol | 6.2.1.3 | Flavobacterium_frigidarium_A8_bc54__testmultiplegenomes.RAST.CDS.2298 or Flavobacterium_frigidarium_A8_bc54__testmultiplegenomes.RAST.CDS.2299 | -
R_rxn10216: isotetradecanoyl 1 acylglycerol 3 phosphate O acyltransferase | itdcoa + 1itdecg3p => H+ + CoA + pai14 | cytosol | 2.3.1.51 | Flavobacterium_frigidarium_A8_bc54__testmultiplegenomes.RAST.CDS.488 | -
R_rxn10222: isotetradecanoyl phosphatidate cytidylyltransferase | CTP + pai14 => H+ + Diphosphate + cdpditdecg | cytosol | 2.7.7.41 | Flavobacterium_frigidarium_A8_bc54__testmultiplegenomes.RAST.CDS.3996 | -
R_rxn10228: isotetradecanoyl CDPdiacylglycerol serine O phosphatidyltransferase | L-Serine + cdpditdecg => 2 H+ + CMP + psi14 | cytosol | 2.7.8.8 | Flavobacterium_frigidarium_A8_bc54__testmultiplegenomes.RAST.CDS.1784 or Flavobacterium_frigidarium_A8_bc54__testmultiplegenomes.RAST.CDS.1785 | -
R_rxn10234: isotetradecanoyl phosphatidylserine decarboxylase | 2 H+ + psi14 => CO2 + pei14 | cytosol | 4.1.1.65 | Flavobacterium_frigidarium_A8_bc54__testmultiplegenomes.RAST.CDS.3997 | -
R_rxn10255: isotetradecanoyl Diacylglycerol kinase | ATP + 12ditdglyc <=> ADP + pai14 | cytosol | 2.7.1.107 | Flavobacterium_frigidarium_A8_bc54__testmultiplegenomes.RAST.CDS.2438 | -
R_rxn05248: FACOAL150anteiso | ATP + CoA + Fatty acid (Anteiso-C15:0) => Diphosphate + AMP + aipdcoa | cytosol | 6.2.1.3 | Flavobacterium_frigidarium_A8_bc54__testmultiplegenomes.RAST.CDS.2299 or Flavobacterium_frigidarium_A8_bc54__testmultiplegenomes.RAST.CDS.2298 | -
R_rxn10218: anteisopentadecanoyl 1 acylglycerol 3 phosphate O acyltransferase | aipdcoa + 1aipdecg3p => H+ + CoA + paai15 | cytosol | 2.3.1.51 | Flavobacterium_frigidarium_A8_bc54__testmultiplegenomes.RAST.CDS.488 | -
R_rxn10224: anteisopentadecanoyl phosphatidate cytidylyltransferase | CTP + paai15 => H+ + Diphosphate + cdpdaipdecg | cytosol | 2.7.7.41 | Flavobacterium_frigidarium_A8_bc54__testmultiplegenomes.RAST.CDS.3996 | -
R_rxn10230: anteisopentadecanoyl CDPdiacylglycerol serine O phosphatidyltransferase | L-Serine + cdpdaipdecg => 2 H+ + CMP + psai15 | cytosol | 2.7.8.8 | Flavobacterium_frigidarium_A8_bc54__testmultiplegenomes.RAST.CDS.1785 or Flavobacterium_frigidarium_A8_bc54__testmultiplegenomes.RAST.CDS.1784 | -
R_rxn10236: anteisopentadecanoyl phosphatidylserine decarboxylase | 2 H+ + psai15 => CO2 + peai15 | cytosol | 4.1.1.65 | Flavobacterium_frigidarium_A8_bc54__testmultiplegenomes.RAST.CDS.3997 | -
R_rxn10257: anteisopentadecanoyl Diacylglycerol kinase | ATP + 12daipdglyc <=> ADP + paai15 | cytosol | 2.7.1.107 | Flavobacterium_frigidarium_A8_bc54__testmultiplegenomes.RAST.CDS.2438 | -
R_rxn05249: FACOAL150ISO | ATP + CoA + Fatty acid (Iso-C15:0) => Diphosphate + AMP + ipdcoa | cytosol | 6.2.1.3 | Flavobacterium_frigidarium_A8_bc54__testmultiplegenomes.RAST.CDS.2299 or Flavobacterium_frigidarium_A8_bc54__testmultiplegenomes.RAST.CDS.2298 | -
R_rxn10217: isopentadecanoyl 1 acylglycerol 3 phosphate O acyltransferase | ipdcoa + 1ipdecg3p => H+ + CoA + pai15 | cytosol | 2.3.1.51 | Flavobacterium_frigidarium_A8_bc54__testmultiplegenomes.RAST.CDS.488 | -
R_rxn10223: isopentadecanoyl phosphatidate cytidylyltransferase | CTP + pai15 => H+ + Diphosphate + cdpdipdecg | cytosol | 2.7.7.41 | Flavobacterium_frigidarium_A8_bc54__testmultiplegenomes.RAST.CDS.3996 | -
R_rxn10229: isopentadecanoyl CDPdiacylglycerol serine O phosphatidyltransferase | L-Serine + cdpdipdecg => 2 H+ + CMP + psi15 | cytosol | 2.7.8.8 | Flavobacterium_frigidarium_A8_bc54__testmultiplegenomes.RAST.CDS.1785 or Flavobacterium_frigidarium_A8_bc54__testmultiplegenomes.RAST.CDS.1784 | -
R_rxn10235: isopentadecanoyl phosphatidylserine decarboxylase | 2 H+ + psi15 => CO2 + pei15 | cytosol | 4.1.1.65 | Flavobacterium_frigidarium_A8_bc54__testmultiplegenomes.RAST.CDS.3997 | -
R_rxn10256: isopentadecanoyl Diacylglycerol kinase | ATP + 12dipdglyc <=> ADP + pai15 | cytosol | 2.7.1.107 | Flavobacterium_frigidarium_A8_bc54__testmultiplegenomes.RAST.CDS.2438 | -
R_rxn05250: FACOAL160ISO | ATP + CoA + Fatty acid (iso-C16:0) => Diphosphate + AMP + ihdcoa | cytosol | 6.2.1.3 | Flavobacterium_frigidarium_A8_bc54__testmultiplegenomes.RAST.CDS.2298 or Flavobacterium_frigidarium_A8_bc54__testmultiplegenomes.RAST.CDS.2299 | -
R_rxn10219: isohexadecanoyl 1 acylglycerol 3 phosphate O acyltransferase | ihdcoa + 1ihdecg3p => H+ + CoA + pai16 | cytosol | 2.3.1.51 | Flavobacterium_frigidarium_A8_bc54__testmultiplegenomes.RAST.CDS.488 | -
R_rxn10225: isohexadecanoyl phosphatidate cytidylyltransferase | CTP + pai16 => H+ + Diphosphate + cdpdihdecg | cytosol | 2.7.7.41 | Flavobacterium_frigidarium_A8_bc54__testmultiplegenomes.RAST.CDS.3996 | -
R_rxn10231: isohexadecanoyl CDPdiacylglycerol serine O phosphatidyltransferase | L-Serine + cdpdihdecg => 2 H+ + CMP + psi16 | cytosol | 2.7.8.8 | Flavobacterium_frigidarium_A8_bc54__testmultiplegenomes.RAST.CDS.1785 or Flavobacterium_frigidarium_A8_bc54__testmultiplegenomes.RAST.CDS.1784 | -
R_rxn10237: isohexadecanoyl phosphatidylserine decarboxylase | 2 H+ + psi16 => CO2 + pei16 | cytosol | 4.1.1.65 | Flavobacterium_frigidarium_A8_bc54__testmultiplegenomes.RAST.CDS.3997 | -
R_rxn05251: FACOAL170anteiso | ATP + CoA + Fatty acid (Anteiso-C17:0) => Diphosphate + AMP + aihpdcoa | cytosol | 6.2.1.3 | Flavobacterium_frigidarium_A8_bc54__testmultiplegenomes.RAST.CDS.2298 or Flavobacterium_frigidarium_A8_bc54__testmultiplegenomes.RAST.CDS.2299 | -
R_rxn10215: anteisoheptadecanoyl 1 acylglycerol 3 phosphate O acyltransferase | aihpdcoa + 1aihpdecg3p => H+ + CoA + paai17 | cytosol | 2.3.1.51 | Flavobacterium_frigidarium_A8_bc54__testmultiplegenomes.RAST.CDS.488 | -
R_rxn10221: anteisoheptadecanoyl phosphatidate cytidylyltransferase | CTP + paai17 => H+ + Diphosphate + cdpdaihpdecg | cytosol | 2.7.7.41 | Flavobacterium_frigidarium_A8_bc54__testmultiplegenomes.RAST.CDS.3996 | -
R_rxn10227: anteisoheptadecanoyl CDPdiacylglycerol serine O phosphatidyltransferase | L-Serine + cdpdaihpdecg => 2 H+ + CMP + psai17 | cytosol | 2.7.8.8 | Flavobacterium_frigidarium_A8_bc54__testmultiplegenomes.RAST.CDS.1784 or Flavobacterium_frigidarium_A8_bc54__testmultiplegenomes.RAST.CDS.1785 | -
R_rxn10233: anteisoheptadecanoyl phosphatidylserine decarboxylase | 2 H+ + psai17 => CO2 + peai17 | cytosol | 4.1.1.65 | Flavobacterium_frigidarium_A8_bc54__testmultiplegenomes.RAST.CDS.3997 | -
R_rxn10254: anteisoheptadecanoyl Diacylglycerol kinase | ATP + 12daihdglyc <=> ADP + paai17 | cytosol | 2.7.1.107 | Flavobacterium_frigidarium_A8_bc54__testmultiplegenomes.RAST.CDS.2438 | -
R_rxn05252: FACOAL170ISO | ATP + CoA + Fatty acid (Iso-C17:0) => Diphosphate + AMP + ihpdcoa | cytosol | 6.2.1.3 | Flavobacterium_frigidarium_A8_bc54__testmultiplegenomes.RAST.CDS.2298 or Flavobacterium_frigidarium_A8_bc54__testmultiplegenomes.RAST.CDS.2299 | -
R_rxn10214: isoheptadecanoyl 1 acylglycerol 3 phosphate O acyltransferase | ihpdcoa + 1ihpdecg3p => H+ + CoA + pai17 | cytosol | 2.3.1.51 | Flavobacterium_frigidarium_A8_bc54__testmultiplegenomes.RAST.CDS.488 | -
R_rxn10220: isoheptadecanoyl phosphatidate cytidylyltransferase | CTP + pai17 => H+ + Diphosphate + cdpdihpdecg | cytosol | 2.7.7.41 | Flavobacterium_frigidarium_A8_bc54__testmultiplegenomes.RAST.CDS.3996 | -
R_rxn10226: isoheptadecanoyl CDPdiacylglycerol serine O phosphatidyltransferase | L-Serine + cdpdihpdecg => 2 H+ + CMP + psi17 | cytosol | 2.7.8.8 | Flavobacterium_frigidarium_A8_bc54__testmultiplegenomes.RAST.CDS.1785 or Flavobacterium_frigidarium_A8_bc54__testmultiplegenomes.RAST.CDS.1784 | -
R_rxn10232: isoheptadecanoyl phosphatidylserine decarboxylase | 2 H+ + psi17 => CO2 + pei17 | cytosol | 4.1.1.65 | Flavobacterium_frigidarium_A8_bc54__testmultiplegenomes.RAST.CDS.3997 | -
R_rxn10253: isoheptadecanoyl Diacylglycerol kinase | ATP + 12dihdglyc <=> ADP + pai17 | cytosol | 2.7.1.107 | Flavobacterium_frigidarium_A8_bc54__testmultiplegenomes.RAST.CDS.2438 | -
R_rxn05361: 4 methyl 3 hydroxy hexanoyl ACP hydro lyase | 4-methyl-3-hydroxy-hexanoyl-ACP <=> H2O + 4mthex2eACP | cytosol | 4.2.1.0 | Flavobacterium_frigidarium_A8_bc54__testmultiplegenomes.RAST.CDS.3123 or Flavobacterium_frigidarium_A8_bc54__testmultiplegenomes.RAST.CDS.2892 | -
R_rxn05433: 4 methyl trans hex 2 enoyl ACP NAD plus oxidoreductase A specific | H+ + NADH + 4mthex2eACP => NAD+ + 4mhexACP | cytosol | 1.3.1.0 | Flavobacterium_frigidarium_A8_bc54__testmultiplegenomes.RAST.CDS.3844 | -
R_rxn05373: 10 methyl 3 hydroxy dodecanoyl ACP hydro lyase | 10m3hddcaACP <=> H2O + 10mtddec2eACP | cytosol | 4.2.1.0 | Flavobacterium_frigidarium_A8_bc54__testmultiplegenomes.RAST.CDS.3123 or Flavobacterium_frigidarium_A8_bc54__testmultiplegenomes.RAST.CDS.2892 | -
R_rxn05436: 10 methyl trans dodec 2 enoyl ACP NAD plus oxidoreductase A specific | H+ + NADH + 10mtddec2eACP => NAD+ + 10mddcaACP | cytosol | 1.3.1.0 | Flavobacterium_frigidarium_A8_bc54__testmultiplegenomes.RAST.CDS.3844 | -
R_rxn05381: 14 methyl 3 hydroxy hexa decanoyl ACP hydro lyase | 14m3hpalmACP <=> H2O + 14mtpalm2eACP | cytosol | 4.2.1.0 | Flavobacterium_frigidarium_A8_bc54__testmultiplegenomes.RAST.CDS.2892 or Flavobacterium_frigidarium_A8_bc54__testmultiplegenomes.RAST.CDS.3123 | -
R_rxn05438: 14 methyl trans hexa dec 2 enoyl ACP NAD plus oxidoreductase A specific | H+ + NADH + 14mtpalm2eACP => NAD+ + 14mpalmACP | cytosol | 1.3.1.0 | Flavobacterium_frigidarium_A8_bc54__testmultiplegenomes.RAST.CDS.3844 | -
R_rxn05386: 5 methyl 3 hydroxy hexanoyl ACP hydro lyase | 5m3hhexACP <=> H2O + 5mthex2eACP | cytosol | 4.2.1.0 | Flavobacterium_frigidarium_A8_bc54__testmultiplegenomes.RAST.CDS.2892 or Flavobacterium_frigidarium_A8_bc54__testmultiplegenomes.RAST.CDS.3123 | -
R_rxn05439: 5 methyl trans hex 2 enoyl ACP NAD plus oxidoreductase A specific | H+ + NADH + 5mthex2eACP => NAD+ + 5mhexACP | cytosol | 1.3.1.0 | Flavobacterium_frigidarium_A8_bc54__testmultiplegenomes.RAST.CDS.3844 | -
R_rxn05390: 7 methyl 3 hydroxy octanoyl ACP hydro lyase | 7m3hocACP <=> H2O + 7mtoct2eACP | cytosol | 4.2.1.0 | Flavobacterium_frigidarium_A8_bc54__testmultiplegenomes.RAST.CDS.3123 or Flavobacterium_frigidarium_A8_bc54__testmultiplegenomes.RAST.CDS.2892 | -
R_rxn05440: 7 methyl trans oct 2 enoyl ACP NAD plus oxidoreductase A specific | H+ + NADH + 7mtoct2eACP => NAD+ + 7mocACP | cytosol | 1.3.1.0 | Flavobacterium_frigidarium_A8_bc54__testmultiplegenomes.RAST.CDS.3844 | -
R_rxn05398: 11 methyl 3 hydroxy dodecanoyl ACP hydro lyase | 11m3hddcaACP <=> H2O + 11mtddec2eACP | cytosol | 4.2.1.0 | Flavobacterium_frigidarium_A8_bc54__testmultiplegenomes.RAST.CDS.3123 or Flavobacterium_frigidarium_A8_bc54__testmultiplegenomes.RAST.CDS.2892 | -
R_rxn05442: 11 methyl trans dodec 2 enoyl ACP NAD plus oxidoreductase A specific | H+ + NADH + 11mtddec2eACP => NAD+ + 11mddcaACP | cytosol | 1.3.1.0 | Flavobacterium_frigidarium_A8_bc54__testmultiplegenomes.RAST.CDS.3844 | -
R_rxn05406: 15 methyl 3 hydroxy hexa decanoyl ACP hydro lyase | 15m3hpalmACP <=> H2O + 15mtpalm2eACP | cytosol | 4.2.1.0 | Flavobacterium_frigidarium_A8_bc54__testmultiplegenomes.RAST.CDS.3123 or Flavobacterium_frigidarium_A8_bc54__testmultiplegenomes.RAST.CDS.2892 | -
R_rxn05444: 15 methyl trans hexa dec 2 enoyl ACP NAD plus oxidoreductase A specific | H+ + NADH + 15mtpalm2eACP => NAD+ + 15mpalmACP | cytosol | 1.3.1.0 | Flavobacterium_frigidarium_A8_bc54__testmultiplegenomes.RAST.CDS.3844 | -
R_rxn05434: 6 methyl trans oct 2 enoyl ACP NAD plus oxidoreductase A specific | H+ + NADH + 6mtoct2eACP => NAD+ + 6mocACP | cytosol | 1.3.1.0 | Flavobacterium_frigidarium_A8_bc54__testmultiplegenomes.RAST.CDS.3844 | -
R_rxn05435: 8 methyl trans dec 2 enoyl ACP NAD plus oxidoreductase A specific | H+ + NADH + 8mtdec2eACP => NAD+ + 8mdcaACP | cytosol | 1.3.1.0 | Flavobacterium_frigidarium_A8_bc54__testmultiplegenomes.RAST.CDS.3844 | -
R_rxn05437: 12 methyl trans tetra dec 2 enoyl ACP NAD plus oxidoreductase A specific | H+ + NADH + 12mtmrs2eACP => NAD+ + 12mmyrsACP | cytosol | 1.3.1.0 | Flavobacterium_frigidarium_A8_bc54__testmultiplegenomes.RAST.CDS.3844 | -
R_rxn05441: 9 methyl trans dec 2 enoyl ACP NAD plus oxidoreductase A specific | H+ + NADH + 9mtdec2eACP => NAD+ + 9mdcaACP | cytosol | 1.3.1.0 | Flavobacterium_frigidarium_A8_bc54__testmultiplegenomes.RAST.CDS.3844 | -
R_rxn05443: 13 methyl trans tetra dec 2 enoyl ACP NAD plus oxidoreductase A specific | H+ + NADH + 13mtmrs2eACP => NAD+ + 13mmyrsACP | cytosol | 1.3.1.0 | Flavobacterium_frigidarium_A8_bc54__testmultiplegenomes.RAST.CDS.3844 | -
R_rxn05445: 4 methyl trans pent 2 enoyl ACP NAD plus oxidoreductase A specific | H+ + NADH + 4mtpent2eACP => NAD+ + 4mpentACP | cytosol | 1.3.1.0 | Flavobacterium_frigidarium_A8_bc54__testmultiplegenomes.RAST.CDS.3844 | -
R_rxn05446: 6 methyl trans hept 2 enoyl ACP NAD plus oxidoreductase A specific | H+ + NADH + 6mthept2eACP => NAD+ + 6mheptACP | cytosol | 1.3.1.0 | Flavobacterium_frigidarium_A8_bc54__testmultiplegenomes.RAST.CDS.3844 | -
R_rxn05447: 8 methyl trans non 2 enoyl ACP NAD plus oxidoreductase A specific | H+ + NADH + 8mtnon2eACP => NAD+ + 8mnonACP | cytosol | 1.3.1.0 | Flavobacterium_frigidarium_A8_bc54__testmultiplegenomes.RAST.CDS.3844 | -
R_rxn05448: 10 methyl trans undec 2 enoyl ACP NAD plus oxidoreductase A specific | H+ + NADH + 10mtundec2eACP => NAD+ + 10mundecACP | cytosol | 1.3.1.0 | Flavobacterium_frigidarium_A8_bc54__testmultiplegenomes.RAST.CDS.3844 | -
R_rxn05449: 12 methyl trans tridec 2 enoyl ACP NAD plus oxidoreductase A specific | H+ + NADH + 12mttritec2eACP => NAD+ + 12mtridecACP | cytosol | 1.3.1.0 | Flavobacterium_frigidarium_A8_bc54__testmultiplegenomes.RAST.CDS.3844 | -
R_rxn05450: 14 methyl trans pentadec 2 enoyl ACP NAD plus oxidoreductase A specific | H+ + NADH + 14mtpentdec2eACP => NAD+ + 14mpentdecACP | cytosol | 1.3.1.0 | Flavobacterium_frigidarium_A8_bc54__testmultiplegenomes.RAST.CDS.3844 | -
R_rxn05457: Acyl carrier protein acetyltransferase | CoA + Myristoyl-ACP (n-C14:0ACP) <=> Tetradecanoyl-CoA (n-C14:0CoA) + ACP | cytosol | - | Flavobacterium_frigidarium_A8_bc54__testmultiplegenomes.RAST.CDS.236 | -
R_rxn05459: stearyl ACP acyl carrier protein transferase | H+ + CoA + Octadecanoyl-ACP (n-C18:0ACP) <=> ACP + Stearoyl-CoA (n-C18:0CoA) | cytosol | 2.3.1.3 | Flavobacterium_frigidarium_A8_bc54__testmultiplegenomes.RAST.CDS.236 | -
R_rxn08015: acyl acyl carrier protein synthetase n C14 1 | ATP + ACP + Tetradecenoate (n-C14:1) => 2 H+ + Diphosphate + AMP + Cis-tetradec-7-enoyl-[acyl-carrier protein] (n-C14:1) | cytosol | 6.2.1.20 | Flavobacterium_frigidarium_A8_bc54__testmultiplegenomes.RAST.CDS.698 or Flavobacterium_frigidarium_A8_bc54__testmultiplegenomes.RAST.CDS.3119 | -
R_rxn08085: 1 tetradec 7 enoyl sn glycerol 3 phosphate O acyltransferase n C14 1 | H+ + Cis-tetradec-7-enoyl-[acyl-carrier protein] (n-C14:1) + 1-tetradec-7-enoyl-sn-glycerol 3-phosphate => ACP + 1,2-ditetradec-7-enoyl-sn-glycerol 3-phosphate | cytosol | 2.3.1.51 | Flavobacterium_frigidarium_A8_bc54__testmultiplegenomes.RAST.CDS.488 | -
R_rxn08017: acyl acyl carrier protein synthetase n C16 1 | ATP + ACP + Hexadecenoate (n-C16:1) => 2 H+ + Diphosphate + AMP + Cis-hexadec-9-enoyl-[acyl-carrier protein] (n-C16:1) | cytosol | 6.2.1.20 | Flavobacterium_frigidarium_A8_bc54__testmultiplegenomes.RAST.CDS.698 or Flavobacterium_frigidarium_A8_bc54__testmultiplegenomes.RAST.CDS.3119 | -
R_rxn08087: 1 hexadec 7 enoyl sn glycerol 3 phosphate O acyltransferase n C16 1 | H+ + Cis-hexadec-9-enoyl-[acyl-carrier protein] (n-C16:1) + 1-hexadec-9-enoyl-sn-glycerol 3-phosphate => ACP + 1,2-dihexadec-9-enoyl-sn-glycerol 3-phosphate | cytosol | 2.3.1.51 | Flavobacterium_frigidarium_A8_bc54__testmultiplegenomes.RAST.CDS.488 | -
R_rxn08020: laurate acyl carrier protein ligase | ATP + ACP + Dodecanoate (n-C12:0) => H+ + Diphosphate + AMP + Dodecanoyl-ACP (n-C12:0ACP) | cytosol | 6.2.1.20 | Flavobacterium_frigidarium_A8_bc54__testmultiplegenomes.RAST.CDS.3119 or Flavobacterium_frigidarium_A8_bc54__testmultiplegenomes.RAST.CDS.698 | -
R_rxn08083: 1 tetradecanoyl sn glycerol 3 phosphate O acyltransferase n C12 0 | H+ + Dodecanoyl-ACP (n-C12:0ACP) + 1-dodecanoyl-sn-glycerol 3-phosphate => ACP + 1,2-didodecanoyl-sn-glycerol 3-phosphate | cytosol | 2.3.1.51 | Flavobacterium_frigidarium_A8_bc54__testmultiplegenomes.RAST.CDS.488 | -
R_rxn08306: CDP diacylglycerol synthetase n C12 0 | CTP + 1,2-didodecanoyl-sn-glycerol 3-phosphate => H+ + Diphosphate + CDP-1,2-didodecanoylglycerol | cytosol | 2.7.7.41 | Flavobacterium_frigidarium_A8_bc54__testmultiplegenomes.RAST.CDS.3996 | -
R_rxn09205: Phosphatidylserine syntase n C12 0 | L-Serine + CDP-1,2-didodecanoylglycerol => 2 H+ + CMP + Phosphatidylserine (didodecanoyl, n-C12:0) | cytosol | 2.7.8.8 | Flavobacterium_frigidarium_A8_bc54__testmultiplegenomes.RAST.CDS.1784 or Flavobacterium_frigidarium_A8_bc54__testmultiplegenomes.RAST.CDS.1785 | -
R_rxn09197: Phosphatidylserine decarboxylase n C12 0 | 2 H+ + Phosphatidylserine (didodecanoyl, n-C12:0) => CO2 + Phosphatidylethanolamine (didodecanoyl, n-C12:0) | cytosol | 4.1.1.65 | Flavobacterium_frigidarium_A8_bc54__testmultiplegenomes.RAST.CDS.3997 | -
R_rxn09130: Phospholipase A1 phosphatidylethanolamine n C12 0 periplasm | H2O + Phosphatidylethanolamine (didodecanoyl, n-C12:0) <=> H+ + Dodecanoate (n-C12:0) + 2-Acyl-sn-glycero-3-phosphoethanolamine (n-C12:0) | cytosol | 3.1.1.32 | Flavobacterium_frigidarium_A8_bc54__testmultiplegenomes.RAST.CDS.3960 or Flavobacterium_frigidarium_A8_bc54__testmultiplegenomes.RAST.CDS.3962 | -
R_rxn08838: Lysophospholipase L2 2 acylglycerophosphoethanolamine n C12 0 | H2O + 2-Acyl-sn-glycero-3-phosphoethanolamine (n-C12:0) <=> H+ + Sn-Glycero-3-phosphoethanolamine + Dodecanoate (n-C12:0) | cytosol | 3.1.1.5 | Flavobacterium_frigidarium_A8_bc54__testmultiplegenomes.RAST.CDS.3682 | -
R_rxn08796: Lysophospholipase L1 2 acylglycerophosphotidate n C12 0 periplasm | H2O + 1-dodecanoyl-sn-glycerol 3-phosphate <=> H+ + Glycerol 3-phosphate + Dodecanoate (n-C12:0) | cytosol | 3.1.1.5 | Flavobacterium_frigidarium_A8_bc54__testmultiplegenomes.RAST.CDS.3682 | -
R_rxn08803: Lysophospholipase L1 2 acylglycerophosphoethanolamine n C12 0 periplasm | H2O + 1-Acyl-sn-glycero-3-phosphoethanolamine (n-C12:0) <=> H+ + Sn-Glycero-3-phosphoethanolamine + Dodecanoate (n-C12:0) | cytosol | 3.1.1.5 | Flavobacterium_frigidarium_A8_bc54__testmultiplegenomes.RAST.CDS.3682 | -
R_rxn08810: Lysophospholipase L1 2 acylglycerophosphoglycerol n C12 0 periplasm | H2O + 1-Acyl-sn-glycero-3-phosphoglycerol (n-C12:0) <=> H+ + Dodecanoate (n-C12:0) + Glycerophosphoglycerol | cytosol | 3.1.1.5 | Flavobacterium_frigidarium_A8_bc54__testmultiplegenomes.RAST.CDS.3682 | -
R_rxn08817: Lysophospholipase L2 2 acylglycerophosphotidate n C12 0 | H2O + 2-dodecanoyl-sn-glycerol 3-phosphate <=> 2 H+ + Glycerol 3-phosphate + Dodecanoate (n-C12:0) | cytosol | 3.1.1.5 | Flavobacterium_frigidarium_A8_bc54__testmultiplegenomes.RAST.CDS.3682 | -
R_rxn08845: Lysophospholipase L2 2 acylglycerophosphoglycerol n C12 0 | H2O + 2-Acyl-sn-glycero-3-phosphoglycerol (n-C12:0) <=> H+ + Dodecanoate (n-C12:0) + Glycerophosphoglycerol | cytosol | 3.1.1.5 | Flavobacterium_frigidarium_A8_bc54__testmultiplegenomes.RAST.CDS.3682 | -
R_rxn09123: Phospholipase A1 phosphatidate n C12 0 periplasm | H2O + 1,2-didodecanoyl-sn-glycerol 3-phosphate <=> H+ + Dodecanoate (n-C12:0) + 2-dodecanoyl-sn-glycerol 3-phosphate | cytosol | 3.1.1.32 | Flavobacterium_frigidarium_A8_bc54__testmultiplegenomes.RAST.CDS.3962 or Flavobacterium_frigidarium_A8_bc54__testmultiplegenomes.RAST.CDS.3960 | -
R_rxn09137: Phospholipase A1 phosphatidylglycerol n C12 0 periplasm | H2O + Phosphatidylglycerol (didodecanoyl, n-C12:0) <=> H+ + Dodecanoate (n-C12:0) + 2-Acyl-sn-glycero-3-phosphoglycerol (n-C12:0) | cytosol | 3.1.1.32 | Flavobacterium_frigidarium_A8_bc54__testmultiplegenomes.RAST.CDS.3962 or Flavobacterium_frigidarium_A8_bc54__testmultiplegenomes.RAST.CDS.3960 | -
R_rxn09144: Phospholipase A2 phosphatidate n C12 0 periplasm | H2O + 1,2-didodecanoyl-sn-glycerol 3-phosphate <=> 2 H+ + Dodecanoate (n-C12:0) + 1-dodecanoyl-sn-glycerol 3-phosphate | cytosol | 3.1.1.4 | Flavobacterium_frigidarium_A8_bc54__testmultiplegenomes.RAST.CDS.3960 or Flavobacterium_frigidarium_A8_bc54__testmultiplegenomes.RAST.CDS.3962 | -
R_rxn09151: Phospholipase A2 phosphatidylethanolamine n C12 0 periplasm | H2O + Phosphatidylethanolamine (didodecanoyl, n-C12:0) <=> H+ + Dodecanoate (n-C12:0) + 1-Acyl-sn-glycero-3-phosphoethanolamine (n-C12:0) | cytosol | 3.1.1.4 | Flavobacterium_frigidarium_A8_bc54__testmultiplegenomes.RAST.CDS.3960 or Flavobacterium_frigidarium_A8_bc54__testmultiplegenomes.RAST.CDS.3962 | -
R_rxn09158: Phospholipase A2 phosphatidylglycerol n C12 0 periplasm | H2O + Phosphatidylglycerol (didodecanoyl, n-C12:0) <=> H+ + Dodecanoate (n-C12:0) + 1-Acyl-sn-glycero-3-phosphoglycerol (n-C12:0) | cytosol | 3.1.1.4 | Flavobacterium_frigidarium_A8_bc54__testmultiplegenomes.RAST.CDS.3962 or Flavobacterium_frigidarium_A8_bc54__testmultiplegenomes.RAST.CDS.3960 | -
R_rxn08669: Glycerophosphodiester phosphodiesterase | H2O + Glycerophosphoglycerol => H+ + Glycerol 3-phosphate + Glycerol | cytosol | 3.1.4.46 | Flavobacterium_frigidarium_A8_bc54__testmultiplegenomes.RAST.CDS.1426 or Flavobacterium_frigidarium_A8_bc54__testmultiplegenomes.RAST.CDS.4323 or Flavobacterium_frigidarium_A8_bc54__testmultiplegenomes.RAST.CDS.45 or Flavobacterium_frigidarium_A8_bc54__testmultiplegenomes.RAST.CDS.1897 or Flavobacterium_frigidarium_A8_bc54__testmultiplegenomes.RAST.CDS.4321 or Flavobacterium_frigidarium_A8_bc54__testmultiplegenomes.RAST.CDS.4322 | -
R_rxn08546: glycerol 3 phosphate acyltransferase C12 0 | Glycerol 3-phosphate + Dodecanoyl-ACP (n-C12:0ACP) => ACP + 1-dodecanoyl-sn-glycerol 3-phosphate | cytosol | 2.3.1.15 | Flavobacterium_frigidarium_A8_bc54__testmultiplegenomes.RAST.CDS.698 or Flavobacterium_frigidarium_A8_bc54__testmultiplegenomes.RAST.CDS.3119 | -
R_rxn08548: glycerol 3 phosphate acyltransferase C14 1 | 2 H+ + Glycerol 3-phosphate + Cis-tetradec-7-enoyl-[acyl-carrier protein] (n-C14:1) => ACP + 1-tetradec-7-enoyl-sn-glycerol 3-phosphate | cytosol | 2.3.1.15 | Flavobacterium_frigidarium_A8_bc54__testmultiplegenomes.RAST.CDS.3119 or Flavobacterium_frigidarium_A8_bc54__testmultiplegenomes.RAST.CDS.698 | -
R_rxn08798: Lysophospholipase L1 2 acylglycerophosphotidate n C14 1 periplasm | H2O + 1-tetradec-7-enoyl-sn-glycerol 3-phosphate => 2 H+ + Glycerol 3-phosphate + Tetradecenoate (n-C14:1) | cytosol | 3.1.1.5 | Flavobacterium_frigidarium_A8_bc54__testmultiplegenomes.RAST.CDS.3682 | -
R_rxn08549: glycerol 3 phosphate acyltransferase C16 0 | 2 H+ + Glycerol 3-phosphate + Palmitoyl-ACP (n-C16:0ACP) => ACP + 1-hexadecanoyl-sn-glycerol 3-phosphate | cytosol | 2.3.1.15 | Flavobacterium_frigidarium_A8_bc54__testmultiplegenomes.RAST.CDS.698 or Flavobacterium_frigidarium_A8_bc54__testmultiplegenomes.RAST.CDS.3119 | -
R_rxn08086: 1 hexadecanoyl sn glycerol 3 phosphate O acyltransferase n C16 0 | H+ + Palmitoyl-ACP (n-C16:0ACP) + 1-hexadecanoyl-sn-glycerol 3-phosphate => ACP + 1,2-dihexadecanoyl-sn-glycerol 3-phosphate | cytosol | 2.3.1.51 | Flavobacterium_frigidarium_A8_bc54__testmultiplegenomes.RAST.CDS.488 | -
R_rxn08309: CDP diacylglycerol synthetase n C16 0 | CTP + 1,2-dihexadecanoyl-sn-glycerol 3-phosphate => H+ + Diphosphate + CDP-1,2-dihexadecanoylglycerol | cytosol | 2.7.7.41 | Flavobacterium_frigidarium_A8_bc54__testmultiplegenomes.RAST.CDS.3996 | -
R_rxn09208: Phosphatidylserine syntase n C16 0 | L-Serine + CDP-1,2-dihexadecanoylglycerol => 2 H+ + CMP + Phosphatidylserine (dihexadecanoyl, n-C16:0) | cytosol | 2.7.8.8 | Flavobacterium_frigidarium_A8_bc54__testmultiplegenomes.RAST.CDS.1784 or Flavobacterium_frigidarium_A8_bc54__testmultiplegenomes.RAST.CDS.1785 | -
R_rxn09200: Phosphatidylserine decarboxylase n C16 0 | 2 H+ + Phosphatidylserine (dihexadecanoyl, n-C16:0) => CO2 + Phosphatidylethanolamine (dihexadecanoyl, n-C16:0) | cytosol | 4.1.1.65 | Flavobacterium_frigidarium_A8_bc54__testmultiplegenomes.RAST.CDS.3997 | -
R_rxn09133: Phospholipase A1 phosphatidylethanolamine n C16 0 periplasm | H2O + Phosphatidylethanolamine (dihexadecanoyl, n-C16:0) <=> H+ + Hexadecanoate (n-C16:0) + 2-Acyl-sn-glycero-3-phosphoethanolamine (n-C16:0) | cytosol | 3.1.1.32 | Flavobacterium_frigidarium_A8_bc54__testmultiplegenomes.RAST.CDS.3960 or Flavobacterium_frigidarium_A8_bc54__testmultiplegenomes.RAST.CDS.3962 | -
R_rxn08841: Lysophospholipase L2 2 acylglycerophosphoethanolamine n C16 0 | H2O + 2-Acyl-sn-glycero-3-phosphoethanolamine (n-C16:0) <=> H+ + Hexadecanoate (n-C16:0) + Sn-Glycero-3-phosphoethanolamine | cytosol | 3.1.1.5 | Flavobacterium_frigidarium_A8_bc54__testmultiplegenomes.RAST.CDS.3682 | -
R_rxn08804: Lysophospholipase L1 2 acylglycerophosphoethanolamine n C14 0 periplasm | H2O + 1-Acyl-sn-glycero-3-phosphoethanolamine (n-C14:0) <=> H+ + Sn-Glycero-3-phosphoethanolamine + Tetradecanoate (n-C14:0) | cytosol | 3.1.1.5 | Flavobacterium_frigidarium_A8_bc54__testmultiplegenomes.RAST.CDS.3682 | -
R_rxn08805: Lysophospholipase L1 2 acylglycerophosphoethanolamine n C14 1 periplasm | H2O + 1-Acyl-sn-glycero-3-phosphoethanolamine (n-C14:1) <=> H+ + Sn-Glycero-3-phosphoethanolamine + Tetradecenoate (n-C14:1) | cytosol | 3.1.1.5 | Flavobacterium_frigidarium_A8_bc54__testmultiplegenomes.RAST.CDS.3682 | -
R_rxn08806: Lysophospholipase L1 2 acylglycerophosphoethanolamine n C16 0 periplasm | H2O + 1-Acyl-sn-glycero-3-phosphoethanolamine (n-C16:0) <=> H+ + Hexadecanoate (n-C16:0) + Sn-Glycero-3-phosphoethanolamine | cytosol | 3.1.1.5 | Flavobacterium_frigidarium_A8_bc54__testmultiplegenomes.RAST.CDS.3682 | -